Organism: Zostera marina
Source: ZmarinaCyc enzyme list, placed on PMN pathways by enzyme name (computationally predicted pathway/genome database)

Steps:
1. geranyl diphosphate + H2O => geraniol + diphosphate (EC 4.2.3.-)
   no enzyme is linked to this step in the database
2. NADP+ + geraniol => H+ + NADPH + geranial (EC 1.1.1.183)
   enzyme: geraniol dehydrogenase, encoded by Zosma05g30660
3. geranial <=> neral (spontaneous)

Genes (1): Zosma05g30660

This is the pathway geraniol and geranial biosynthesis

Identifier: PWY-5829
Synonyms: citral biosynthesis
Pathway class: Monoterpenoid Biosynthesis
Linked pathways: geraniol -> geranyl acetate biosynthesis; geranyl diphosphate -> geranyl diphosphate biosynthesis
Expected taxonomic range: Viridiplantae
Expected taxonomic range: Viridiplantae
References: PMID 17683737, 15184006, 15680986, 20438135, 12481088, 17187833, 17230350, 14657409, 15680985, 16150417, 17592476

Summary (from the reference record of this pathway):
Natural essential oils contain monoterpenes as one of their major constituents. The oil accumulates in glands found in leaves, petals and trichomes, and geraniol is an acyclic monoterpene alcohol that is found in the essential oils of Cymbopogon citratus lemon grass [PMID 17230350], Zingiber officinale ginger [PMID 11743782] and Ocimum basilicum basil [PMID 14657409]. It is also emitted from flowers of many plant species with an intense rose scent. In the camphor tree Cinnamomum tenuipile the leaves accumulate almost 86-98% geraniol in their essential oil [PMID 15680985]. geraniol decreases the acitivity of a key polyamine biosynthesis enzyme, ornithine decarboxylase which is enhanced during cancer growth. The antiproliferative properties of geraniol are based on its inhibitory effect on polyamine metabolism. The oxidation products of geraniol, geranial and neral are often found together,this mixture is also called citral which imparts the characteristic 'lemon' flavor to the oils. Citral is a valuable flavor and scent regent used extensively in food and perfume industry [PMID 16150417], geraniol is also the key precursor of nerol, citronellol and their esters. Many plant enzymes that participate in the biosynthetic pathways of oil compounds have been characterized. geraniol is synthesized from geranyl diphosphate and geraniol synthase (GES) enzyme catalyzing this conversion has been isolated from many species. The flavor and aroma of Solanum lycopersicum has been modified by metabolic engineering of the basil GES gene under the control of the tomato ripening specific polygalactouronase promoter and successfully increased the monoterpene content [PMID 17592476].
